Carnitine biosynthesis in Pseudomonas saponiphila

Class: Amine and polyamine biosynthesis. Proteins placed by automatic annotation (unreviewed entries).

Other members. Genes: SAMN05216178_0249 (A0A1H4JAN1)
